One subsystem of EMBL GEMs Effusibacillus pohliae DSM 22757, a genome-scale metabolic model of Effusibacillus pohliae DSM 22757: 3 reactions and 2 genes.
The model file names no subsystems; reactions are grouped by the subsystem or pathway that their identifiers have in BiGG, VMH, KEGG or MetaCyc, so a group may be only a fragment of its pathway.

- ATP + (R)-Glycerate -> 3-Phospho-D-glycerate + ADP + H+ in the cytosol. Glycerate kinase (EC 2.7.1.31), encoded by WP_026174178.1.
- Glyoxylate + H+ + NADH -> Glycolate + NAD+ in the cytosol. Glycolate dehydrogenase (NAD) (EC 1.1.1.79), encoded by WP_018132282.1.
- Glyoxylate + H+ + NADPH -> Glycolate + NADP+ in the cytosol. Glycolate dehydrogenase (NADP) (EC 1.1.1.79), encoded by WP_018132282.1.

Genes: WP_026174178.1, WP_018132282.1

Subsystem: Glyoxylate Metabolism